Pathway: Lysosome - Myotis lucifugus (little brown bat)
KEGG pathway mlf04142
Organism: Myotis lucifugus (little brown bat) (Eukaryotes > Animals > Mammals > Chiroptera)
Derived from the reference map by orthology, which does not show that the pathway is active here.
Class: Cellular Processes > Transport and catabolism

Lysosomes are membrane-delimited organelles in animal cells serving as the cell's main digestive compartment to which all sorts of macromolecules are delivered for degradation. They contain more than 40 hydrolases in an acidic environment (pH of about 5). After synthesis in the ER, lysosomal enzymes are decorated with mannose-6-phosphate residues, which are recognized by mannose-6-phosphate receptors in the trans-Golgi network. They are packaged into clathrin-coated vesicles and are transported to late endosomes. Substances for digestion are acquired by the lysosomes via a series of processes including endocytosis, phagocytosis, and autophagy.

[Genes]
CTSO (102417015): cathepsin O [K01374; EC 3.4.22.42]
102417055: lysosomal-associated transmembrane protein [K12387]
M6PR (102417556): cation-dependent mannose-6-phosphate receptor isoform X1 [K10089]
CTSA (102417614): lysosomal protective protein [K13289; EC 3.4.16.5]
AP1S2 (102418013): AP-1 complex subunit sigma-2 isoform X1 [K12394]
CTSZ (102418099): cathepsin Z [K08568; EC 3.4.18.1]
CD63 (102418158): CD63 antigen [K06497]
AP3M2 (102418793): AP-3 complex subunit mu-2 [K12398]
ARSB (102418809): arylsulfatase B [K01135; EC 3.1.6.12]
ATP6V0A4 (102419050): LOW QUALITY PROTEIN: V-type proton ATPase 116 kDa subunit a [K02154]
AP1S1 (102419274): AP-1 complex subunit sigma-1A [K12394]
CTNS (102419464): cystinosin isoform X3 [K12386]
WDR7 (102419898): WD repeat-containing protein 7 isoform X1 [K24738]
GGA3 (102419980): ADP-ribosylation factor-binding protein GGA3 isoform X1 [K12404]
TPP1 (102420099): LOW QUALITY PROTEIN: tripeptidyl-peptidase 1 [K01279; EC 3.4.14.9]
CLTA (102420385): clathrin light chain A isoform X1 [K04644]
GNPTG (102420424): N-acetylglucosamine-1-phosphotransferase subunit gamma isoform X2 [K10087]
NAGLU (102420459): LOW QUALITY PROTEIN: alpha-N-acetylglucosaminidase [K01205; EC 3.2.1.50]
DMXL2 (102421143): dmX-like protein 2 isoform X1 [K24155]
ATP6V0A1 (102421280): V-type proton ATPase 116 kDa subunit a isoform X1 [K02154]
AP1B1 (102421494): AP-1 complex subunit beta-1 isoform X1 [K12392]
CLN5 (102421744): ceroid-lipofuscinosis neuronal protein 5 [K12390]
HYAL3 (102421760): hyaluronidase-3 [K01197; EC 3.2.1.35]
GGA1 (102421816): ADP-ribosylation factor-binding protein GGA1 isoform X2 [K12404]
GLA (102421834): alpha-galactosidase A [K01189; EC 3.2.1.22]
AP4E1 (102421954): AP-4 complex subunit epsilon-1 isoform X1 [K12400]
NAGA (102422016): LOW QUALITY PROTEIN: alpha-N-acetylgalactosaminidase [K01204; EC 3.2.1.49]
HYAL2 (102422075): hyaluronidase-2 [K01197; EC 3.2.1.35]
FUCA1 (102422095): tissue alpha-L-fucosidase isoform X1 [K01206; EC 3.2.1.51]
HEXB (102422819): beta-hexosaminidase subunit beta isoform X1 [K12373; EC 3.2.1.52]
ACP2 (102422887): lysosomal acid phosphatase [K14410; EC 3.1.3.2]
HYAL1 (102423475): hyaluronidase-1 [K01197; EC 3.2.1.35]
PSAP (102423483): prosaposin isoform X1 [K12382]
HYAL4 (102423485): hyaluronidase-4 [K01197; EC 3.2.1.35]
CTSB (102423523): cathepsin B [K01363; EC 3.4.22.1]
ARSA (102423752): arylsulfatase A isoform X1 [K01134; EC 3.1.6.8]
LAMP3 (102423857): lysosome-associated membrane glycoprotein 3 [K06562]
HGSNAT (102424014): heparan-alpha-glucosaminide N-acetyltransferase [K10532; EC 2.3.1.78]
GUSB (102424280): beta-glucuronidase isoform X1 [K01195; EC 3.2.1.31]
NPC2 (102424432): epididymal secretory protein E1 [K13443]
TCIRG1 (102424559): LOW QUALITY PROTEIN: V-type proton ATPase 116 kDa subunit a [K02154]
NEU1 (102424571): sialidase-1 [K01186; EC 3.2.1.18]
LIPA (102424635): lysosomal acid lipase/cholesteryl ester hydrolase [K01052; EC 3.1.1.13]
SUMF1 (102424680): sulfatase-modifying factor 1 isoform X2 [K13444; EC 1.8.3.7]
ATP6V1H (102424885): V-type proton ATPase subunit H isoform X1 [K02144]
HEXA (102425012): beta-hexosaminidase subunit alpha [K12373; EC 3.2.1.52]
ASAH1 (102425151): acid ceramidase isoform X1 [K12348; EC 3.5.1.23]
ENTPD4 (102425478): ectonucleoside triphosphate diphosphohydrolase 4 isoform X5 [K12305; EC 3.6.1.6]
GBA1 (102425580): glucosylceramidase [K01201; EC 3.2.1.45]
AP3B2 (102425837): AP-3 complex subunit beta-2 isoform X2 [K12397]
GM2A (102425856): ganglioside GM2 activator isoform X1 [K12383]
LGMN (102425900): legumain [K01369; EC 3.4.22.34]
102426166: V-type H+-transporting ATPase 16kDa proteolipid subunit [K02155]
CTSE (102426302): cathepsin E [K01382; EC 3.4.23.34]
SLC11A2 (102426506): natural resistance-associated macrophage protein 2 isoform X1 [K21398]
102426649: cathepsin L1-like [K01365; EC 3.4.22.15]
GAA (102426701): LOW QUALITY PROTEIN: lysosomal alpha-glucosidase [K12316; EC 3.2.1.20]
GALC (102426787): galactocerebrosidase [K01202; EC 3.2.1.46]
GNPTAB (102427082): N-acetylglucosamine-1-phosphotransferase subunits alpha/beta isoform X1 [K08239; EC 2.7.8.17]
CD68 (102427097): macrosialin isoform X1 [K06501]
PLA2G15 (102427164): group XV phospholipase A2 [K06129; EC 3.1.1.5]
DMXL1 (102427783): dmX-like protein 1 isoform X9 [K24155]
AP3B1 (102428630): AP-3 complex subunit beta-1 isoform X1 [K12397]
GALNS (102428724): N-acetylgalactosamine-6-sulfatase isoform X1 [K01132; EC 3.1.6.4]
GNS (102428922): N-acetylglucosamine-6-sulfatase [K01137; EC 3.1.6.14]
AP4M1 (102429438): AP-4 complex subunit mu-1 isoform X2 [K12402]
LAMP1 (102429447): lysosome-associated membrane glycoprotein 1 isoform X2 [K06528]
SLC17A5 (102429489): sialin isoform X1 [K12301]
102429506: V-type H+-transporting ATPase 16kDa proteolipid subunit [K02155]
CTSL (102429543): cathepsin L1 [K01365; EC 3.4.22.15]
PPT2 (102429657): lysosomal thioesterase PPT2 [K01074; EC 3.1.2.22]
CTSW (102429849): cathepsin W isoform X6 [K08569; EC 3.4.22.-]
SPAM1 (102430111): hyaluronidase PH-20 [K01197; EC 3.2.1.35]
ATP6V0C (102430553): V-type proton ATPase 16 kDa proteolipid subunit [K02155]
CTSC (102431068): dipeptidyl peptidase 1 [K01275; EC 3.4.14.1]
CLTC (102431381): clathrin heavy chain 1 isoform X1 [K04646]
AP3S1 (102431612): AP-3 complex subunit sigma-1 isoform X1 [K12399]
SCARB2 (102431967): lysosome membrane protein 2 [K12384]
AP1M2 (102432064): LOW QUALITY PROTEIN: AP-1 complex subunit mu-2 [K12393]
AP4S1 (102433328): AP-4 complex subunit sigma-1 isoform X1 [K12403]
SORT1 (102433677): sortilin isoform X1 [K12388]
NPC1 (102434673): Niemann-Pick C1 protein isoform X2 [K12385]
ATP6V0D1 (102434740): V-type proton ATPase subunit d 1 [K02146]
ATP6V0A2 (102434782): V-type proton ATPase 116 kDa subunit a [K02154]
AP4B1 (102434826): AP-4 complex subunit beta-1 isoform X7 [K12401]
102435006: LOW QUALITY PROTEIN: V-type proton ATPase 116 kDa subunit a-like [K02154]
AGA (102435560): N(4)-(beta-N-acetylglucosaminyl)-L-asparaginase [K01444; EC 3.5.1.26]
102435780: cathepsin G [K01319; EC 3.4.21.20]
AP3M1 (102435833): AP-3 complex subunit mu-1 [K12398]
MCOLN1 (102435909): mucolipin-1 isoform X1 [K04992]
MANBA (102436272): beta-mannosidase isoform X1 [K01192; EC 3.2.1.25]
ARSG (102436364): arylsulfatase G [K12381; EC 3.1.6.-]
CLN3 (102436533): battenin [K12389]
IGF2R (102436544): LOW QUALITY PROTEIN: cation-independent mannose-6-phosphate receptor [K06564]
DNASE2 (102436632): deoxyribonuclease-2-alpha [K01158; EC 3.1.22.1]
FUCA2 (102437142): LOW QUALITY PROTEIN: plasma alpha-L-fucosidase [K01206; EC 3.2.1.51]
MFSD8 (102437633): major facilitator superfamily domain-containing protein 8 isoform X1 [K12307]
CD164 (102437640): sialomucin core protein 24 [K06546]
NAGPA (102437799): LOW QUALITY PROTEIN: N-acetylglucosamine-1-phosphodiester alpha-N-acetylglucosaminidase [K01125; EC 3.1.4.45]
LAPTM5 (102437952): lysosomal-associated transmembrane protein 5 [K12387]
AP1M1 (102438139): AP-1 complex subunit mu-1 isoform X3 [K12393]
ACP5 (102438684): tartrate-resistant acid phosphatase type 5 [K14379; EC 3.1.3.2]
GGA2 (102438982): ADP-ribosylation factor-binding protein GGA2 isoform X1 [K12404]
AP3D1 (102439100): LOW QUALITY PROTEIN: AP-3 complex subunit delta-1 [K12396]
CTSF (102439367): LOW QUALITY PROTEIN: cathepsin F [K01373; EC 3.4.22.41]
PPT1 (102439449): palmitoyl-protein thioesterase 1 [K01074; EC 3.1.2.22]
CTSS (102439661): cathepsin S isoform X1 [K01368; EC 3.4.22.27]
102440001: cathepsin L1-like isoform X1 [K01365; EC 3.4.22.15]
GLB1 (102440059): beta-galactosidase isoform X1 [K12309; EC 3.2.1.23]
AP1S3 (102440123): AP-1 complex subunit sigma-3 [K12395]
MEAK7 (102440262): TLD domain-containing protein 1 isoform X2 [K27947]
IDS (102440269): iduronate 2-sulfatase isoform X1 [K01136; EC 3.1.6.13]
ATP6V0B (102440366): V-type proton ATPase 21 kDa proteolipid subunit [K03661]
CTSK (102440408): cathepsin K [K01371; EC 3.4.22.38]
AP1G2 (102440537): AP-1 complex subunit gamma-like 2 isoform X2 [K12391]
ABCB9 (102440594): ATP-binding cassette sub-family B member 9 [K05656]
DNASE2B (102440779): deoxyribonuclease-2-beta isoform X1 [K01158; EC 3.1.22.1]
ATP6AP1 (102441095): V-type proton ATPase subunit S1 [K03662]
LAPTM4B (102441271): lysosomal-associated transmembrane protein 4B isoform X1 [K12387]
LAMP2 (102441461): lysosome-associated membrane glycoprotein 2 isoform X2 [K06528]
LITAF (102441958): lipopolysaccharide-induced tumor necrosis factor-alpha factor [K19363]
ATP6V0D2 (102442810): V-type proton ATPase subunit d 2 [K02146]
SMPD1 (102443065): sphingomyelin phosphodiesterase [K12350; EC 3.1.4.12]
AP1G1 (102443203): AP-1 complex subunit gamma-1 isoform X1 [K12391]
111824700: AP-4 complex subunit sigma-1-like [K12403]

[Compounds on the reference map, across all species]
ATP; ADP; D-Mannose; D-Mannose 6-phosphate

[Related pathways]
Other glycan degradation; Glycosaminoglycan degradation; SNARE interactions in vesicular transport; Autophagy - animal; Endocytosis
